IL1 and megakaryocytes in obesity
Mus musculus pathway, WikiPathways WP2865
This pathway was inferred from Homo sapiens pathway WP2865.gpml (WP2865_r142053) with a 96.0% conversion rate.
Classified as: platelet; obesity pathway; obesity; interleukin-1 signaling pathway; megakaryocyte; overnutrition; leukocyte

Schematic of the effects of interleukin (IL)1-beta/IL1R1 on megakaryocyte and platelet function. A high fat diet will cause megakaryocytes to produce platelets with an increase in both inflammatory and thrombotic genes. 
IL1-beta in circulation as a result of increased body weight will bind IL1R1 on megakaryocytes. This interaction leads to the activation of the nuclear factor (NF)kB, PI3K/Akt, and mitogen activated protein kinase (MAPK) (ERK and p38) pathways. As a result, there is an increase in megakarycoyte maturation, including increased adhesion, increases in ploidy, and increases in mRNA production of inflammatory and thrombotic genes. IL1-beta can also bind IL1R1 on platelets and either enhance aggregation induced by agonists or promote adhesion and heterotypic aggregate formation.

Some of the data used to create the pathway was generated in mouse (noted in pathway), however the pathway represents human homologs of those genes.

Proteins on this pathway have targeted assays available via the CPTAC Assay Portal.

Steps of the pathway (the order is not curated; it follows the arrows of the diagram):
1. High fat diet leads to Il1b (dashed line)
2. Il1b leads to Il1r1
3. Il1r1 leads to [p38/MAPK pathway]
4. Il1r1 leads to Nfkb1
5. Il1r1 leads to [ERK pathway]
6. Il1r1 leads to Pik3ca
7. ([p38/MAPK pathway], Pik3ca, [ERK pathway], Nfkb1) leads to Increased adhesion
8. ([p38/MAPK pathway], Pik3ca, [ERK pathway], Nfkb1) leads to nucleus
9. ([p38/MAPK pathway], Pik3ca, [ERK pathway], Nfkb1) leads to Platelets with increased inflammatory and thrombotic transcripts
10. F2 leads to F2r
11. cell leads to Platelet; White blood cell; Adhesion; Aggregation; Heterotypic aggregate formation

Also drawn, without a connecting line: (Mmp9, Irak1, Il18, Nlrp3, Myd88, Il1b); (Icam1, Timp2, Selenbp2, Pla2g7, Tlr1, Myd88, Timp1, Ccr3, Fcer1a, Ifng, Gm5849, Hbegf, CCL2, Tlr2, Mmp9, Il1r1)

Gene products (24): Il1r1, F2r, Icam1, Il1b, Timp2, Selenbp2, Mmp9, Pla2g7, Irak1, Tlr1, Il18, Myd88, Timp1, Ccr3, Pik3ca, Nlrp3, Fcer1a, F2, Ifng, Gm5849, Hbegf, Ccl2, Tlr2, Nfkb1

Linked pathways: p38/MAPK pathway; ERK pathway
Diagram labels: Megakaryocyte; Transcripts increased in mouse data (Human homologs); Transcripts increased in Framingham Heart Study; Active integrins
References:
- Beaulieu LM et al. (2014) Interleukin 1 receptor 1 and interleukin 1Œ≤ regulate megakaryocyte maturation, platelet activation, and transcript profile during inflammation in mice and humans. Arterioscler Thromb Vasc Biol. PMID 24458711